Chlorella Ohadii GEM (fayazsoleymani/c_ohadii_GEM): pyrimidine deoxyribonucleotides de novo biosynthesis I
Organism: Chlorella ohadii
7 reactions and 12 genes.

reaction | equation | compartment | EC | gene rule | PMID
dTDP kinase | dTDP + ATP → dTTP + ADP | cytoplasm | 2.7.4.6 | (KAI7844367.1 and KAI7845218.1 and KAI7845554.1) or KAI7839914.1 or KAI7840054.1 | -
thymidylate synthase;5,10-methylenetetrahydrofolate:dUMP C-methyltransferase;dTMP synthase | dUMP + METHYLENE-THF-GLU-N → DIHYDROFOLATE-GLU-N + dTMP | cytoplasm | 2.1.1.45 | KAI7835631.1 or KAI7835628.1 | -
dUTP diphosphatase;dUTP pyrophosphohydrolase;deoxyuridine 5'-triphosphate nucleotidohydrolase | H2O + dUTP → H+ + diphosphate + dUMP | mitochondrion | 3.6.1.23, 3.6.1.9 | KAI7844965.1 | -
UDP reductase | Red-Thioredoxin + UDP → dUDP + Ox-Thioredoxin + H2O | cytoplasm | 1.17.4.1 | KAI7836306.1 or KAI7846233.1 or KAI7841796.1 or KAI7846232.1 | -
dUDP kinase | dUDP + ATP → dUTP + ADP | cytoplasm | 2.7.4.6 | (KAI7844367.1 and KAI7845218.1) or KAI7840054.1 | -
CDP reductase | CDP + Red-Thioredoxin → dCDP + Ox-Thioredoxin + H2O | cytoplasm | 1.17.4.1 | KAI7836306.1 or KAI7846233.1 or KAI7841796.1 or KAI7846232.1 | -
dCDP kinase | dCDP + ATP → ADP + dCTP | cytoplasm | 2.7.4.6 | (KAI7844367.1 and KAI7845218.1 and KAI7845554.1) or KAI7839914.1 or KAI7840054.1 | -